Organism: Sus scrofa

Receptors in cell-cell communication lists:
1. BDKRB1 (B1 bradykinin receptor): listed by ConnectomeDB2025; inferred from the human pair; PMID 10422787, 34518695, 8063797, 9111052
2. BDKRB2 (B2 bradykinin receptor): listed by ConnectomeDB2025; inferred from the human pair; PMID 34518695, 35132089, 8302267
3. GP1BA: listed by ConnectomeDB2025; inferred from the human pair; PMID 9269768
4. ITGAM: listed by ConnectomeDB2025; inferred from the human pair; PMID 10845911
5. ITGB2 (Integrin beta-2): listed by ConnectomeDB2025; inferred from the human pair; PMID 10845911
6. PLAUR: listed by ConnectomeDB2025; inferred from the human pair; PMID 14764580
7. RXFP4: listed by ConnectomeDB2025; inferred from the human pair; PMID 14530218

Ligand: KNG1